# Pantothenate and CoA biosynthesis - Mycolicibacter sinensis
KEGG pathway mjd00770
Organism: Mycolicibacter sinensis (Prokaryotes > Bacteria > Actinomycetota > Mycolicibacter)
Genes are placed on KEGG's reference pathway by orthology. The organism may not use every step.
Class: Metabolism > Metabolism of cofactors and vitamins

Pantothenate biosynthesis, valine/L-aspartate => pantothenate (module M00119, complete in this genome):
(1) L-Valine <=> 3-Methyl-2-oxobutanoic acid. L-Valine + 2-Oxoglutarate <=> 3-Methyl-2-oxobutanoic acid + L-Glutamate (R01214, EC 2.6.1.42). Catalysed by branched-chain amino acid aminotransferase: ilvE (JDM601_1693).
(2) 3-Methyl-2-oxobutanoic acid => 2-Dehydropantoate. 5,10-Methylenetetrahydrofolate + 3-Methyl-2-oxobutanoic acid + H2O <=> Tetrahydrofolate + 2-Dehydropantoate (R01226, EC 2.1.2.11). Catalysed by 3-methyl-2-oxobutanoate hydroxymethyltransferase: panB (JDM601_1675).
(3) 2-Dehydropantoate <=> (R)-Pantoate. (R)-Pantoate + NADP+ <=> 2-Dehydropantoate + NADPH + H+ (R02472, EC 1.1.1.169). Catalysed by 2-dehydropantoate 2-reductase: apbA (JDM601_1409).
(4) New starting compound: L-Aspartate => beta-Alanine. L-Aspartate <=> beta-Alanine + CO2 (R00489, EC 4.1.1.11). Catalysed by aspartate 1-decarboxylase: panD (JDM601_3890).
(5) (R)-Pantoate + beta-Alanine => Pantothenate. ATP + (R)-Pantoate + beta-Alanine <=> AMP + Diphosphate + Pantothenate (R02473, EC 6.3.2.1). Catalysed by pantoate--beta-alanine ligase: panC (JDM601_3891).

Coenzyme A biosynthesis, pantothenate => CoA (module M00120, complete in this genome):
(1) Pantothenate => D-4'-Phosphopantothenate. ATP + Pantothenate <=> ADP + D-4'-Phosphopantothenate (R03018, EC 2.7.1.33). Catalysed by type I pantothenate kinase: coaA (JDM601_1037); type III pantothenate kinase: JDM601_3889.
(2) D-4'-Phosphopantothenate => (R)-4'-Phosphopantothenoyl-L-cysteine. CTP + D-4'-Phosphopantothenate + L-Cysteine <=> CMP + Diphosphate + (R)-4'-Phosphopantothenoyl-L-cysteine (R04231, EC 6.3.2.5). Catalysed by phosphopantothenoylcysteine decarboxylase / phosphopantothenate---cysteine ligase: dfp (JDM601_2305).
(3) (R)-4'-Phosphopantothenoyl-L-cysteine => Pantetheine 4'-phosphate. (R)-4'-Phosphopantothenoyl-L-cysteine <=> Pantetheine 4'-phosphate + CO2 (R03269, EC 4.1.1.36). Catalysed by phosphopantothenoylcysteine decarboxylase / phosphopantothenate---cysteine ligase: dfp.
(4) Pantetheine 4'-phosphate <=> Dephospho-CoA. ATP + Pantetheine 4'-phosphate <=> Diphosphate + Dephospho-CoA (R03035, EC 2.7.7.3). Catalysed by pantetheine-phosphate adenylyltransferase: coaD (JDM601_2668).
(5) Dephospho-CoA => CoA. ATP + Dephospho-CoA <=> ADP + CoA (R00130, EC 2.7.1.24). Catalysed by dephospho-CoA kinase: coaE (JDM601_1806).

Further reactions:
  3-Aminopropanal => beta-Alanine. 3-Aminopropanal + NAD+ + H2O <=> beta-Alanine + NADH + H+ (R00904, EC 1.2.1.3). Catalysed by aldehyde dehydrogenase (NAD+): JDM601_0095, JDM601_0194, aldA_2 (JDM601_1113), aldA_2 (JDM601_3365), aldA (JDM601_3449), aldA (JDM601_3478), JDM601_3519, aldA (JDM601_3600), aldA (JDM601_3733), JDM601_3806, JDM601_4261.
  Pantetheine 4'-phosphate <=> Dephospho-CoA. Dephospho-CoA + H2O <=> Pantetheine 4'-phosphate + AMP (R03036, EC 3.6.1.9). Catalysed by nucleoside triphosphate diphosphatase: JDM601_0984.
  CoA + Apo-[acyl-carrier protein] => Acyl-carrier protein + Adenosine 3',5'-bisphosphate. CoA + Apo-[acyl-carrier protein] <=> Adenosine 3',5'-bisphosphate + Acyl-carrier protein (R01625, EC 2.7.8.7). Catalysed by holo-[acyl-carrier protein] synthase: acpS (JDM601_1384).
  Pyruvate => (S)-2-Acetolactate. (S)-2-Acetolactate + CO2 <=> 2 Pyruvate (R00226, EC 2.2.1.6). Catalysed by acetolactate synthase I/II/III large subunit: ilvG (JDM601_0734), ilvX (JDM601_1629), ilvB1 (JDM601_2722); acetolactate synthase I/III small subunit: ilvH (JDM601_2721).
  (S)-2-Acetolactate => (R)-2,3-Dihydroxy-3-methylbutanoate. (R)-2,3-Dihydroxy-3-methylbutanoate + NADP+ <=> (S)-2-Acetolactate + NADPH + H+ (R04439, EC 1.1.1.86). Catalysed by ketol-acid reductoisomerase: ilvC (JDM601_2720).
  (R)-2,3-Dihydroxy-3-methylbutanoate => 3-Methyl-2-oxobutanoic acid. (R)-2,3-Dihydroxy-3-methylbutanoate <=> 3-Methyl-2-oxobutanoic acid + H2O (R04441, EC 4.2.1.9). Catalysed by dihydroxy-acid dehydratase: ilvD (JDM601_0156).
  Pantetheine => Pantetheine 4'-phosphate. ATP + Pantetheine <=> ADP + Pantetheine 4'-phosphate (R02971, EC 2.7.1.33). Catalysed by type I pantothenate kinase: coaA; type III pantothenate kinase: JDM601_3889.
  N-((R)-Pantothenoyl)-L-cysteine => (R)-4'-Phosphopantothenoyl-L-cysteine. ATP + N-((R)-Pantothenoyl)-L-cysteine <=> ADP + (R)-4'-Phosphopantothenoyl-L-cysteine (R04391, EC 2.7.1.33). Catalysed by type I pantothenate kinase: coaA; type III pantothenate kinase: JDM601_3889.

Modules complete in this genome:
  Valine/isoleucine biosynthesis, pyruvate => valine / 2-oxobutanoate => isoleucine (M00019)
  Pantothenate biosynthesis, valine/L-aspartate => pantothenate (M00119)
  Coenzyme A biosynthesis, pantothenate => CoA (M00120)
